Valine, leucine and isoleucine degradation - Zeus faber (John dory)
KEGG pathway zfa00280
Organism: Zeus faber (John dory) (Eukaryotes > Animals > Fishes > Zeiformes)
Projected from a reference pathway through KEGG orthologs, so not all of it need apply to this organism.
Only part of this genome's gene assignments is listed here.
Class: Metabolism > Amino acid metabolism

Reactions:
4-Methyl-2-oxopentanoate + Thiamin diphosphate => 3-Methyl-1-hydroxybutyl-ThPP. 4-Methyl-2-oxopentanoate + Thiamin diphosphate <=> 3-Methyl-1-hydroxybutyl-ThPP + CO2 (R07601, EC 1.2.4.4). Catalysed by 2-oxoisovalerate dehydrogenase E1 component subunit alpha: bckdha (307234504).
3-Methyl-1-hydroxybutyl-ThPP + Enzyme N6-(lipoyl)lysine <=> [Dihydrolipoyllysine-residue (2-methylpropanoyl)transferase] S-(3-methylbutanoyl)dihydrolipoyllysine + Thiamin diphosphate (R07602, EC 1.2.4.4). Catalysed by 2-oxoisovalerate dehydrogenase E1 component subunit alpha: bckdha.
Enzyme N6-(dihydrolipoyl)lysine => Enzyme N6-(lipoyl)lysine. Enzyme N6-(dihydrolipoyl)lysine + NAD+ <=> Enzyme N6-(lipoyl)lysine + NADH + H+ (R07618, EC 1.8.1.4). Catalysed by dihydrolipoyl dehydrogenase: dld (307232123).
3-Methylglutaconyl-CoA <=> (S)-3-Hydroxy-3-methylglutaryl-CoA. (S)-3-Hydroxy-3-methylglutaryl-CoA <=> 3-Methylglutaconyl-CoA + H2O (R02085, EC 4.2.1.18). Catalysed by methylglutaconyl-CoA hydratase: auh (307243427).
Propanoyl-CoA => (S)-Methylmalonyl-CoA. ATP + Propanoyl-CoA + HCO3- <=> ADP + Orthophosphate + (S)-Methylmalonyl-CoA (R01859, EC 6.4.1.3). Catalysed by propionyl-CoA carboxylase beta subunit: pccb (307239278).
(R)-Methylmalonyl-CoA <=> Succinyl-CoA (R00833, EC 5.4.99.2). Catalysed by methylmalonyl-CoA mutase: mmut (307227488).
3-Methyl-2-oxobutanoic acid + Thiamin diphosphate => 2-Methyl-1-hydroxypropyl-ThPP. 3-Methyl-2-oxobutanoic acid + Thiamin diphosphate <=> 2-Methyl-1-hydroxypropyl-ThPP + CO2 (R07599, EC 1.2.4.4). Catalysed by 2-oxoisovalerate dehydrogenase E1 component subunit alpha: bckdha.
2-Methyl-1-hydroxypropyl-ThPP + Enzyme N6-(lipoyl)lysine <=> [Dihydrolipoyllysine-residue (2-methylpropanoyl)transferase] S-(2-methylpropanoyl)dihydrolipoyllysine + Thiamin diphosphate (R07600, EC 1.2.4.4). Catalysed by 2-oxoisovalerate dehydrogenase E1 component subunit alpha: bckdha.
(S)-3-Methyl-2-oxopentanoic acid + Thiamin diphosphate => 2-Methyl-1-hydroxybutyl-ThPP. (S)-3-Methyl-2-oxopentanoic acid + Thiamin diphosphate <=> 2-Methyl-1-hydroxybutyl-ThPP + CO2 (R07603, EC 1.2.4.4). Catalysed by 2-oxoisovalerate dehydrogenase E1 component subunit alpha: bckdha.
Enzyme N6-(lipoyl)lysine + 2-Methyl-1-hydroxybutyl-ThPP => [Dihydrolipoyllysine-residue (2-methylpropanoyl)transferase] S-(2-methylbutanoyl)dihydrolipoyllysine + Thiamin diphosphate. 2-Methyl-1-hydroxybutyl-ThPP + Enzyme N6-(lipoyl)lysine <=> [Dihydrolipoyllysine-residue (2-methylpropanoyl)transferase] S-(2-methylbutanoyl)dihydrolipoyllysine + Thiamin diphosphate (R07604, EC 1.2.4.4). Catalysed by 2-oxoisovalerate dehydrogenase E1 component subunit alpha: bckdha.
2-Methylbut-2-enoyl-CoA => (2S,3S)-3-Hydroxy-2-methylbutanoyl-CoA. (2S,3S)-3-Hydroxy-2-methylbutanoyl-CoA <=> 2-Methylbut-2-enoyl-CoA + H2O (R04204, EC 4.2.1.17). Catalysed by enoyl-CoA hydratase / 3-hydroxyacyl-CoA dehydrogenase / 3,2-trans-enoyl-CoA isomerase: ehhadh (307244528).
(2S,3S)-3-Hydroxy-2-methylbutanoyl-CoA <=> 2-Methylacetoacetyl-CoA. (2S,3S)-3-Hydroxy-2-methylbutanoyl-CoA + NAD+ <=> 2-Methylacetoacetyl-CoA + NADH + H+ (R04203, EC 1.1.1.35). Catalysed by enoyl-CoA hydratase / 3-hydroxyacyl-CoA dehydrogenase / 3,2-trans-enoyl-CoA isomerase: ehhadh.
2-Methylacetoacetyl-CoA => Propanoyl-CoA + Acetyl-CoA. Propanoyl-CoA + Acetyl-CoA <=> CoA + 2-Methylacetoacetyl-CoA (R00927, EC 2.3.1.16). Catalysed by acetyl-CoA acyltransferase 2: acaa2 (307232887).
Acetyl-CoA <=> Acetoacetyl-CoA. 2 Acetyl-CoA <=> CoA + Acetoacetyl-CoA (R00238, EC 2.3.1.16). Catalysed by acetyl-CoA acyltransferase 2: acaa2.
2-Methylprop-2-enoyl-CoA => (S)-3-Hydroxyisobutyryl-CoA. 2-Methylprop-2-enoyl-CoA + H2O <=> (S)-3-Hydroxyisobutyryl-CoA (R04224, EC 4.2.1.17). Catalysed by enoyl-CoA hydratase / 3-hydroxyacyl-CoA dehydrogenase / 3,2-trans-enoyl-CoA isomerase: ehhadh.
(S)-3-Hydroxyisobutyryl-CoA => (S)-3-Hydroxyisobutyrate. (S)-3-Hydroxyisobutyryl-CoA + H2O <=> CoA + (S)-3-Hydroxyisobutyrate (R05064, EC 3.1.2.4). Catalysed by 3-hydroxyisobutyryl-CoA hydrolase: hibch (307243817).
(S)-3-Hydroxyisobutyrate <=> (S)-Methylmalonate semialdehyde. (S)-3-Hydroxyisobutyrate + NAD+ <=> (S)-Methylmalonate semialdehyde + NADH + H+ (R05066, EC 1.1.1.31). Catalysed by 3-hydroxyisobutyrate dehydrogenase: hibadhb (307233814), hibadha (307241649).
(S)-Methylmalonate semialdehyde => Methylmalonate. (S)-Methylmalonate semialdehyde + NAD+ + H2O <=> Methylmalonate + NADH + H+ (R03869, EC 1.2.1.3). Catalysed by aldehyde dehydrogenase family 9 member A1: aldh9a1a.1 (307231209), aldh9a1b (307237598).
3-Methylcrotonyl-CoA <=> 3-Hydroxyisovaleryl-CoA. 3-Hydroxyisovaleryl-CoA <=> 3-Methylcrotonyl-CoA + H2O (R04137, EC 4.2.1.17). Catalysed by enoyl-CoA hydratase / 3-hydroxyacyl-CoA dehydrogenase / 3,2-trans-enoyl-CoA isomerase: ehhadh.
Acetoacetate <=> Acetoacetyl-CoA. Succinyl-CoA + Acetoacetate <=> Succinate + Acetoacetyl-CoA (R00410, EC 2.8.3.5). Catalysed by 3-oxoacid CoA-transferase: oxct1a (307233209).
